Sulfur metabolism in Hirschia maritima DSM 19733
Subsystem of EMBL GEMs Hirschia maritima DSM 19733, a genome-scale metabolic model of Hirschia maritima DSM 19733. It holds 3 reactions and 3 genes.
The model file names no subsystems; reactions are grouped by the subsystem or pathway that their identifiers have in BiGG, VMH, KEGG or MetaCyc, so a group may be only a fragment of its pathway.

1. Adenosine 5'-phosphosulfate reductase; (APSR), EC 1.8.4.10
   Adenosine 5'-phosphosulfate + Reduced thioredoxin => AMP + 2 H+ + Sulfite + Oxidized thioredoxin  (cytosol)
   Genes: WP_018997877.1

2. Sulfite reductase (NADPH2) (SULRi), EC 1.8.1.2
   5 H+ + 3 Nicotinamide adenine dinucleotide phosphate - reduced + Sulfite => 3 H2O + Hydrogen sulfide + 3 Nicotinamide adenine dinucleotide phosphate  (cytosol)
   Genes: WP_018995515.1 and WP_018997875.1

3. Metanesulfonate reductase  NADPH2 (MSULR), EC 1.8.2.2
   3 H2O + 3 Nicotinamide adenine dinucleotide phosphate + Methanethiol <=> 4 H+ + Methanesulfonate + 3 Nicotinamide adenine dinucleotide phosphate - reduced  (cytosol)

Genes: WP_018997877.1, WP_018995515.1, WP_018997875.1